MapMan bin: RNA processing > RNA surveillance > exosome complex > EXO9 core complex
Species: Oryza sativa ssp. japonica
Database: MapMan bin assignment (PLAZA 5.0)
Identifier: 16.4.1.1
Parent bin: RNA processing > RNA surveillance > exosome complex
Child terms with annotated genes: RNA processing > RNA surveillance > exosome complex > EXO9 core complex > component RRP40 (2); RNA processing > RNA surveillance > exosome complex > EXO9 core complex > component RRP41 (1); RNA processing > RNA surveillance > exosome complex > EXO9 core complex > component RRP42 (1); RNA processing > RNA surveillance > exosome complex > EXO9 core complex > component RRP43 (1); RNA processing > RNA surveillance > exosome complex > EXO9 core complex > component RRP45 (1); RNA processing > RNA surveillance > exosome complex > EXO9 core complex > component RRP46 (1); RNA processing > RNA surveillance > exosome complex > EXO9 core complex > component RRP4 (1); RNA processing > RNA surveillance > exosome complex > EXO9 core complex > component CSL4 (1); RNA processing > RNA surveillance > exosome complex > EXO9 core complex > component MTR3/RRP41L (2)

RNA processing > RNA surveillance > exosome complex > EXO9 core complex > component RRP40 (2):
LOC4324917, LOC4327851

RNA processing > RNA surveillance > exosome complex > EXO9 core complex > component RRP41 (1):
LOC4346519

RNA processing > RNA surveillance > exosome complex > EXO9 core complex > component RRP42 (1):
LOC4352037

RNA processing > RNA surveillance > exosome complex > EXO9 core complex > component RRP43 (1):
LOC4350355

RNA processing > RNA surveillance > exosome complex > EXO9 core complex > component RRP45 (1):
LOC4329627

RNA processing > RNA surveillance > exosome complex > EXO9 core complex > component RRP46 (1):
- LOC4334824 (exosome complex exonuclease RRP46 homolog)

RNA processing > RNA surveillance > exosome complex > EXO9 core complex > component RRP4 (1):
LOC4336421

RNA processing > RNA surveillance > exosome complex > EXO9 core complex > component CSL4 (1):
- LOC4331133 (exosome complex component csl4)

RNA processing > RNA surveillance > exosome complex > EXO9 core complex > component MTR3/RRP41L (2):
LOC4344519, LOC9269241
